A KEGG organism pathway
Organism: Saxibacter everestensis (Prokaryotes > Bacteria > Actinomycetota > Saxibacter)
The steps and any description are KEGG's general ones. This genome's genes are matched to them by orthology.

## Reaction sequence 1
1) D-Fructose 6-phosphate => D-Glucosamine 6-phosphate. L-Glutamine + D-Fructose 6-phosphate <=> L-Glutamate + D-Glucosamine 6-phosphate (R00768, EC 2.6.1.16). Catalysed by glutamine---fructose-6-phosphate transaminase (isomerizing): glmS (LWF01_03750).
2) D-Glucosamine 6-phosphate <=> alpha-D-Glucosamine 1-phosphate. alpha-D-Glucosamine 1-phosphate <=> D-Glucosamine 6-phosphate (R02060, EC 5.4.2.10). Catalysed by phosphoglucosamine mutase: glmM (LWF01_03740).
3) alpha-D-Glucosamine 1-phosphate => N-Acetyl-alpha-D-glucosamine 1-phosphate. Acetyl-CoA + alpha-D-Glucosamine 1-phosphate <=> CoA + N-Acetyl-alpha-D-glucosamine 1-phosphate (R05332, EC 2.3.1.157). Catalysed by bifunctional UDP-N-acetylglucosamine pyrophosphorylase / glucosamine-1-phosphate N-acetyltransferase: glmU (LWF01_11610).
4) N-Acetyl-alpha-D-glucosamine 1-phosphate => UDP-N-acetyl-alpha-D-glucosamine. UTP + N-Acetyl-alpha-D-glucosamine 1-phosphate <=> Diphosphate + UDP-N-acetyl-alpha-D-glucosamine (R00416, EC 2.7.7.23). Catalysed by bifunctional UDP-N-acetylglucosamine pyrophosphorylase / glucosamine-1-phosphate N-acetyltransferase: glmU.
5) UDP-N-acetyl-alpha-D-glucosamine => UDP-N-acetyl-3-(1-carboxyvinyl)-D-glucosamine. Phosphoenolpyruvate + UDP-N-acetyl-alpha-D-glucosamine <=> UDP-N-acetyl-3-(1-carboxyvinyl)-D-glucosamine + Orthophosphate (R00660, EC 2.5.1.7). Catalysed by UDP-N-acetylglucosamine 1-carboxyvinyltransferase: murA (LWF01_04530), murA (LWF01_10005).
6) UDP-N-acetyl-3-(1-carboxyvinyl)-D-glucosamine => UDP-N-acetylmuramate. UDP-N-acetylmuramate + NAD+ <=> UDP-N-acetyl-3-(1-carboxyvinyl)-D-glucosamine + NADH + H+ (R03191, EC 1.3.1.98). Catalysed by UDP-N-acetylmuramate dehydrogenase: LWF01_12500. Alternatively: UDP-N-acetylmuramate + NADP+ <=> UDP-N-acetyl-3-(1-carboxyvinyl)-D-glucosamine + NADPH + H+ (R03192, EC 1.3.1.98). Catalysed by UDP-N-acetylmuramate dehydrogenase: LWF01_12500.

## Reaction sequence 2
1) alpha-D-Glucose => alpha-D-Glucose 6-phosphate. ATP + alpha-D-Glucose <=> ADP + alpha-D-Glucose 6-phosphate (R01786, EC 2.7.1.2). Catalysed by glucokinase: LWF01_07075, LWF01_07080, LWF01_15340. Alternatively: Polyphosphate + alpha-D-Glucose <=> Polyphosphate + alpha-D-Glucose 6-phosphate (R02189, EC 2.7.1.63). Catalysed by polyphosphate glucokinase: LWF01_06770.
2) alpha-D-Glucose 6-phosphate <=> D-Glucose 1-phosphate. D-Glucose 1-phosphate <=> alpha-D-Glucose 6-phosphate (R00959, EC 5.4.2.2). Catalysed by phosphoglucomutase: pgm (LWF01_14200).
3) D-Glucose 1-phosphate <=> UDP-glucose. UTP + D-Glucose 1-phosphate <=> Diphosphate + UDP-glucose (R00289, EC 2.7.7.9). Catalysed by UTP--glucose-1-phosphate uridylyltransferase: galU (LWF01_02620).

## Reaction sequence 3
1) D-Fructose 6-phosphate <=> D-Mannose 6-phosphate. D-Mannose 6-phosphate <=> D-Fructose 6-phosphate (R00772, EC 5.3.1.8). Catalysed by mannose-6-phosphate isomerase: manA (LWF01_11300).
2) D-Mannose 6-phosphate <=> D-Mannose 1-phosphate (R01818, EC 5.4.2.8). Catalysed by phosphomannomutase: LWF01_11075, LWF01_11240.
3) D-Mannose 1-phosphate <=> GDP-mannose. GTP + D-Mannose 1-phosphate <=> Diphosphate + GDP-mannose (R00885, EC 2.7.7.13). Catalysed by mannose-1-phosphate guanylyltransferase: LWF01_12060.

## Reaction sequence 4
1) alpha-D-Galactose => alpha-D-Galactose 1-phosphate. ATP + alpha-D-Galactose <=> ADP + alpha-D-Galactose 1-phosphate (R01092, EC 2.7.1.6). Catalysed by galactokinase: galK (LWF01_13865).
2) alpha-D-Galactose 1-phosphate <=> UDP-alpha-D-galactose. UDP-glucose + alpha-D-Galactose 1-phosphate <=> D-Glucose 1-phosphate + UDP-alpha-D-galactose (R00955, EC 2.7.7.12). Catalysed by UDPglucose--hexose-1-phosphate uridylyltransferase: galT (LWF01_13860).

## Further reactions
UDP-glucose => UDP-glucuronate. UDP-glucose + H2O + 2 NAD+ <=> UDP-glucuronate + 2 NADH + 2 H+ (R00286, EC 1.1.1.22). Catalysed by UDPglucose 6-dehydrogenase: LWF01_09170.
UDP-glucose <=> UDP-alpha-D-galactose (R00291, EC 5.1.3.2). Catalysed by UDP-glucose 4-epimerase: galE (LWF01_00665), galE (LWF01_11295).
D-Glucosamine 6-phosphate => D-Fructose 6-phosphate. D-Glucosamine 6-phosphate + H2O <=> D-Fructose 6-phosphate + Ammonia (R00765, EC 3.5.99.6). Catalysed by glucosamine-6-phosphate deaminase: nagB (LWF01_11755).
UDP-N-acetyl-alpha-D-glucosamine <=> UDP-N-acetyl-D-mannosamine (R00420, EC 5.1.3.14). Catalysed by UDP-N-acetylglucosamine 2-epimerase (non-hydrolysing): wecB (LWF01_00005).
N-Acetyl-D-glucosamine 6-phosphate => D-Glucosamine 6-phosphate. N-Acetyl-D-glucosamine 6-phosphate + H2O <=> D-Glucosamine 6-phosphate + Acetate (R02059, EC 3.5.1.25). Catalysed by N-acetylglucosamine-6-phosphate deacetylase: LWF01_09985.
Chitobiose => N-Acetyl-D-glucosamine. Chitobiose + H2O <=> 2 N-Acetyl-D-glucosamine (R00022, EC 3.2.1.52). Catalysed by beta-N-acetylhexosaminidase: LWF01_03845, LWF01_09005.
N-Acetylmuramic acid 6-phosphate <=> N-Acetyl-D-glucosamine 6-phosphate. (R)-Lactate + N-Acetyl-D-glucosamine 6-phosphate <=> N-Acetylmuramic acid 6-phosphate + H2O (R08555, EC 4.2.1.126). Catalysed by N-acetylmuramic acid 6-phosphate etherase: murQ (LWF01_09015).
alpha-D-Glucose 6-phosphate <=> beta-D-Fructose 6-phosphate (R02740, EC 5.3.1.9). Catalysed by glucose-6-phosphate isomerase: LWF01_08250.
alpha-D-Glucose 6-phosphate <=> D-Fructose 6-phosphate (R13199, EC 5.3.1.9). Catalysed by glucose-6-phosphate isomerase: LWF01_08250.
D-Glucose 1-phosphate <=> ADP-glucose. ATP + D-Glucose 1-phosphate <=> Diphosphate + ADP-glucose (R00948, EC 2.7.7.27). Catalysed by glucose-1-phosphate adenylyltransferase: glgC (LWF01_06835).
D-Fructose => D-Fructose 6-phosphate. ATP + D-Fructose <=> ADP + D-Fructose 6-phosphate (R00760, EC 2.7.1.4). Catalysed by fructokinase: LWF01_12115.

This pathway is Amino sugar and nucleotide sugar metabolism - Saxibacter everestensis.
KEGG pathway sevr00520
Class: Metabolism > Glycan biosynthesis and metabolism

## Modules complete in this genome
UDP-Glc biosynthesis, Glc => UDP-Glc (M00549)
UDP-Gal biosynthesis, Gal => UDP-Gal (M00554)
UDP-GlcNAc biosynthesis, prokaryotes, Fru-6P => UDP-GlcNAc (M00909)
UDP-MurNAc biosynthesis, Fru-6P => UDP-MurNAc (M00995)
GDP-Man biosynthesis, Fru-6P => GDP-Man (M01000)
